Target: Robo2
Organism: Rattus norvegicus (translated from human by orthology)
Identifier: F1M950

Regulation collected from pathway and interaction resources:
1. Olfm2 (Noelin-2) acts on Robo2 [CellTalkDB, Cellinker, Fantom5, HPRD, Ramilowski2015, SPIKE, iTALK; PMID 16169070, 16713569]
2. Robo2 acts on Robo2 [HINT, connectomeDB2020; PMID 12504588, 30853216]
3. Slit1 (Slit homolog 1 protein) activates Robo2 [Cellinker, ICELLNET, KEGG, connectomeDB2020; PMID 21600986, 30547091]
4. Slit3 activates Robo2 [CellTalkDB, Cellinker, Fantom5, HPRD, KEGG, Ramilowski2015, connectomeDB2020, iTALK; PMID 11754167, 31180321]
5. Signalling regulators without a cited paper, each activates Robo2: Abl1 [KEGG]
6. E2f4 regulates transcription of Robo2 [HTRIdb; PMID 17531812]
7. Foxp3 regulates transcription of Robo2 [HTRIdb; PMID 20554955]
8. Binding partners, no direction known: A6J690 [HPRD, SPIKE; PMID 16713569]; Cpe [HPRD, SPIKE; PMID 16169070, 16713569]; Ppp1r1b [HPRD, SPIKE; PMID 16169070, 16713569]; Robo1 [HPRD, SPIKE; PMID 12504588, 17145710]; Ssrp1 [HPRD, SPIKE; PMID 16169070, 16713569]